Organism: Arabidopsis thaliana
Source: MapMan bin assignment (PLAZA 5.0)

Subgroup 1 (1):
AT2G20330

Subgroup 2 (3):
AT3G45620 AT4G35140 AT4G38480

Subgroup 3 (1):
ASG2

COP1-SPA subcomplex (4):
- SPA2 (SPA1-related 2)
- SPA4 (SPA1-related 4)
- SPA1 (SPA (suppressor of phyA-105) protein family)
- COP1 (Transducin/WD40 repeat-like superfamily protein)

MapMan bin: Protein homeostasis > ubiquitin-proteasome system > ubiquitin-fold protein conjugation > Cullin-based ubiquitylation complexes > CUL4-DDB1 E3 ubiquitin ligase complexes > substrate adaptor activities
Identifier: 19.2.2.8.3.4
Parent bin: Protein homeostasis > ubiquitin-proteasome system > ubiquitin-fold protein conjugation > Cullin-based ubiquitylation complexes > CUL4-DDB1 E3 ubiquitin ligase complexes
Child terms with annotated genes: Protein homeostasis > ubiquitin-proteasome system > ubiquitin-fold protein conjugation > Cullin-based ubiquitylation complexes > CUL4-DDB1 E3 ubiquitin ligase complexes > substrate adaptor activities > substrate adaptor (OZS3) (1); Protein homeostasis > ubiquitin-proteasome system > ubiquitin-fold protein conjugation > Cullin-based ubiquitylation complexes > CUL4-DDB1 E3 ubiquitin ligase complexes > substrate adaptor activities > substrate adaptor (ABD1) (3); Protein homeostasis > ubiquitin-proteasome system > ubiquitin-fold protein conjugation > Cullin-based ubiquitylation complexes > CUL4-DDB1 E3 ubiquitin ligase complexes > substrate adaptor activities > substrate adaptor (ASG2) (1); Protein homeostasis > ubiquitin-proteasome system > ubiquitin-fold protein conjugation > Cullin-based ubiquitylation complexes > CUL4-DDB1 E3 ubiquitin ligase complexes > substrate adaptor activities > COP1-SPA substrate adaptor subcomplex (4)
